D-erythroascorbate biosynthesis in Armillaria gallica

Class: Cofactor biosynthesis. Proteins placed by automatic annotation (unreviewed entries).

Other members. Genes: ARMGADRAFT_1046280 (A0A2H3DU38), ARMGADRAFT_924947 (A0A2H3E3G5)
